MapMan bin: Amino acid metabolism > degradation > branched-chain amino acid > branched-chain aminotransferase (BCAT)
Species: Vaccinium macrocarpon
Database: MapMan bin assignment (PLAZA 5.0)
Identifier: 4.2.7.1
Parent bin: Amino acid metabolism > degradation > branched-chain amino acid

Genes assigned to this bin (2):
- vmacro06402
- vmacro16487
